benazepril pharmacokinetics pathway
Heterocephalus glaber, Rat Genome Database Pathway Ontology annotations

The pathway of processing - absorption, distribution, metabolism or elimination - of benazepril, an ACE inhibitor. Genetic variations can result in changes in the availability of the drug.

Identifier: PW:0001723
Parent terms: is a ACE inhibitor pharmacokinetics pathway; is a benazepril drug pathway
Evidence codes: ISO sequence orthology

Genes annotated directly (1):
- Ace (angiotensin I converting enzyme): ISO from SMPDB
